Sulfur metabolism - Kocuria varians
KEGG pathway kvr00920
Organism: Kocuria varians (Prokaryotes > Bacteria > Actinomycetota > Kocuria)
Genes are placed on KEGG's reference pathway by orthology. The organism may not use every step.
Class: Metabolism > Energy metabolism

Cysteine biosynthesis, serine => cysteine (module M00021, complete in this genome)
Step 1: L-Serine => O-Acetyl-L-serine. L-Serine + Acetyl-CoA <=> O-Acetyl-L-serine + CoA (R00586, EC 2.3.1.30). Catalysed by serine O-acetyltransferase: cysE (CIB50_0001656).
Step 2: O-Acetyl-L-serine + Hydrogen sulfide => L-Cysteine. O-Acetyl-L-serine + Hydrogen sulfide <=> L-Cysteine + Acetate (R00897, EC 2.5.1.47). Catalysed by cysteine synthase: cysK1 (CIB50_0001657), sbnA (CIB50_0000172).

Assimilatory sulfate reduction, sulfate => H2S (module M00176, partly present)
Step 1: Sulfate <=> Adenylyl sulfate. ATP + Sulfate <=> Diphosphate + Adenylyl sulfate (R00529, EC 2.7.7.4). Catalysed by sulfate adenylyltransferase subunit 1: cysNC (CIB50_0000154); sulfate adenylyltransferase subunit 2: cysD (CIB50_0000155).
Step 2: Adenylyl sulfate => 3'-Phosphoadenylyl sulfate. Reaction R00509. No gene is listed for this step.
Step 3: 3'-Phosphoadenylyl sulfate => Sulfite. Thioredoxin + 3'-Phosphoadenylyl sulfate <=> Thioredoxin disulfide + Sulfite + Adenosine 3',5'-bisphosphate (R02021, EC 1.8.4.8). Catalysed by phosphoadenosine phosphosulfate reductase: cysH (CIB50_0000156).
Step 4: Sulfite <=> Hydrogen sulfide. Hydrogen sulfide + 6 Oxidized ferredoxin + 3 H2O <=> Sulfite + 6 Reduced ferredoxin + 6 H+ (R00859, EC 1.8.7.1). Catalysed by sulfite reductase (ferredoxin): sir (CIB50_0000157).

Further reactions
* O-Succinyl-L-homoserine + Hydrogen sulfide => Succinate + L-Homocysteine. O-Succinyl-L-homoserine + Hydrogen sulfide <=> L-Homocysteine + Succinate (R01288, EC 2.5.1.48). Catalysed by cystathionine gamma-synthase: metB (CIB50_0000949), mccB_2 (CIB50_0001210).
* Thiosulfate => Sulfite. Thiosulfate + Cyanide ion <=> Sulfite + Thiocyanate (R01931, EC 2.8.1.1). Catalysed by thiosulfate/3-mercaptopyruvate sulfurtransferase: sseA_1 (CIB50_0000847), sseA_2 (CIB50_0001722).
* L-Homoserine => O-Succinyl-L-homoserine. Succinyl-CoA + L-Homoserine <=> CoA + O-Succinyl-L-homoserine (R01777, EC 2.3.1.46). Catalysed by homoserine O-acetyltransferase/O-succinyltransferase: metX (CIB50_0001435).
* Alkanesulfonate => Sulfite. Alkanesulfonate + Reduced FMN + Oxygen <=> Aldehyde + FMN + Sulfite + H2O (R07210, EC 1.14.14.5). Catalysed by FMN reductase: msuE (CIB50_0000929).
* Methanesulfonic acid => Sulfite. Methanesulfonic acid + Reduced FMN + Oxygen <=> FMN + Sulfite + H2O + Formaldehyde (R10206, EC 1.14.14.34, 1.14.14.5). Catalysed by FMN reductase: msuE.

Modules complete in this genome
* Cysteine biosynthesis, serine => cysteine (M00021)
